Organism: Trochodendron aralioides
Source: MapMan bin assignment (PLAZA 5.0)

Poly(A) polymerase activity (14):
TAR376G0353, TAR624G1138, TAR310G0002, TAR622G0089, TAR624G1232, TAR375G0031, TAR636G1484, TAR629G1498, TAR626G1067, TAR365G1047, TAR383G0050, TAR374G1726, TAR374G0408, TAR362G0920

Cleavage and Specificity Factor (CPSF) complex (20):
TAR629G3140, TAR629G1401, TAR376G1023, TAR636G2996, TAR627G0656, TAR629G1852, TAR636G1028, TAR381G0137, TAR365G0064, TAR369G0157, TAR636G2655, TAR629G0581, TAR625G0456, TAR375G0129, TAR636G3267, TAR633G0646, TAR374G1090, TAR626G1080, TAR375G1017, TAR625G1002

Cleavage Stimulatory Factor (CstF) complex (6):
TAR381G0928 TAR625G1274 TAR628G0751 TAR629G2125 TAR629G2676 TAR636G1158

Cleavage Factor I (CF-Im) complex (11):
TAR371G0391, TAR374G1526, TAR375G0249, TAR622G0183, TAR624G0892, TAR626G0268, TAR629G1470, TAR629G2013, TAR629G2256, TAR636G0987, TAR636G2736

Cleavage Factor II (CF-IIm) complex (11):
TAR627G0851 TAR626G1780 TAR305G0002 TAR633G1369 TAR624G1251 TAR627G0050 TAR629G3114 TAR636G0273 TAR623G1555 TAR622G0275 TAR481G0009

MapMan bin: RNA processing > RNA 3'-end processing > mRNA polyadenylation
Identifier: 16.3.1
Parent bin: RNA processing > RNA 3'-end processing
Child terms with annotated genes: RNA processing > RNA 3'-end processing > mRNA polyadenylation > poly(A) RNA polymerase activity (14); RNA processing > RNA 3'-end processing > mRNA polyadenylation > Cleavage and Polyadenylation Specificity Factor (CPSF) complex (20); RNA processing > RNA 3'-end processing > mRNA polyadenylation > Cleavage Stimulatory Factor (CstF) complex (6); RNA processing > RNA 3'-end processing > mRNA polyadenylation > Cleavage Factor I (CF-Im) complex (11); RNA processing > RNA 3'-end processing > mRNA polyadenylation > Cleavage Factor II (CF-IIm) complex (11)
